Thiamine diphosphate biosynthesis in Nitrospira moscoviensis

Class: Cofactor biosynthesis. Proteins placed by automatic annotation (unreviewed entries).

Sub-pathway: thiamine phosphate from 4-amino-2-methyl-5-diphosphomethylpyrimidine and 4-methyl-5-(2-phosphoethyl)-thiazole
Step 1 of 1: thiamine phosphate synthase (EC 2.5.1.3). Genes: thiE (NITMOv2_2071, A0A0K2GC15)
  4-methyl-5-(2-phosphooxyethyl)-thiazole + 4-amino-2-methyl-5-(diphosphooxymethyl)pyrimidine + H(+) = thiamine phosphate + diphosphate [RHEA:22328]
  2-[(2R,5Z)-2-carboxy-4-methylthiazol-5(2H)-ylidene]ethyl phosphate + 4-amino-2-methyl-5-(diphosphooxymethyl)pyrimidine + 2 H(+) = thiamine phosphate + CO2 + diphosphate [RHEA:47844]
  2-(2-carboxy-4-methylthiazol-5-yl)ethyl phosphate + 4-amino-2-methyl-5-(diphosphooxymethyl)pyrimidine + 2 H(+) = thiamine phosphate + CO2 + diphosphate [RHEA:47848]
Step 1 of 1: thiamine phosphate synthase (EC 2.5.1.3). Genes: thiE (NITMOv2_3554, A0A0K2GG85)
  4-methyl-5-(2-phosphooxyethyl)-thiazole + 4-amino-2-methyl-5-(diphosphooxymethyl)pyrimidine + H(+) = thiamine phosphate + diphosphate [RHEA:22328]
  2-(2-carboxy-4-methylthiazol-5-yl)ethyl phosphate + 4-amino-2-methyl-5-(diphosphooxymethyl)pyrimidine + 2 H(+) = thiamine phosphate + CO2 + diphosphate [RHEA:47848]
  2-[(2R,5Z)-2-carboxy-4-methylthiazol-5(2H)-ylidene]ethyl phosphate + 4-amino-2-methyl-5-(diphosphooxymethyl)pyrimidine + 2 H(+) = thiamine phosphate + CO2 + diphosphate [RHEA:47844]

Sub-pathway: thiamine diphosphate from thiamine phosphate
Step 1 of 1: thiamine-phosphate kinase (EC 2.7.4.16). Genes: thiL (NITMOv2_3543, A0A0K2GG58)
  thiamine phosphate + ATP = thiamine diphosphate + ADP [RHEA:15913]

Not placed at a step:
Member: tRNA uracil 4-sulfurtransferase (EC 2.8.1.4). Genes: thiI (NITMOv2_0990, A0A0K2GA22)
  [ThiI sulfur-carrier protein]-S-sulfanyl-L-cysteine + a uridine in tRNA + 2 reduced [2Fe-2S]-[ferredoxin] + ATP + H(+) = [ThiI sulfur-carrier protein]-L-cysteine + a 4-thiouridine in tRNA + 2 oxidized [2Fe-2S]-[ferredoxin] + AMP + diphosphate [RHEA:24176]
  [ThiS sulfur-carrier protein]-C-terminal Gly-Gly-AMP + S-sulfanyl-L-cysteinyl-[cysteine desulfurase] + AH2 = [ThiS sulfur-carrier protein]-C-terminal-Gly-aminoethanethioate + L-cysteinyl-[cysteine desulfurase] + A + AMP + 2 H(+) [RHEA:43340]
Member: phosphomethylpyrimidine synthase (EC 4.1.99.17). Genes: thiC (NITMOv2_0948, A0A0K2G9W3)
  5-amino-1-(5-phospho-beta-D-ribosyl)imidazole + S-adenosyl-L-methionine = 4-amino-2-methyl-5-(phosphooxymethyl)pyrimidine + CO + 5'-deoxyadenosine + formate + L-methionine + 3 H(+) [RHEA:24840]
Member: thiazole synthase (EC 2.8.1.10). Genes: thiG (NITMOv2_3555, A0A0K2GH65)
  [ThiS sulfur-carrier protein]-C-terminal-Gly-aminoethanethioate + 2-iminoacetate + 1-deoxy-D-xylulose 5-phosphate = [ThiS sulfur-carrier protein]-C-terminal Gly-Gly + 2-[(2R,5Z)-2-carboxy-4-methylthiazol-5(2H)-ylidene]ethyl phosphate + 2 H2O + H(+) [RHEA:26297]
Member: aminopyrimidine aminohydrolase (EC 3.5.99.2). Genes: NITMOv2_1091 (A0A0K2GAA8)
  4-amino-5-aminomethyl-2-methylpyrimidine + H2O = 4-amino-5-hydroxymethyl-2-methylpyrimidine + NH4(+) [RHEA:31799]
  thiamine + H2O = 5-(2-hydroxyethyl)-4-methylthiazole + 4-amino-5-hydroxymethyl-2-methylpyrimidine + H(+) [RHEA:17509]
Member: sulfide-dependent adenosine diphosphate thiazole synthase (EC 2.4.2.59). Genes: thi4 (NITMOv2_0947, A0A0K2G8T3)
  hydrogen sulfide + glycine + NAD(+) = ADP-5-ethyl-4-methylthiazole-2-carboxylate + nicotinamide + 3 H2O + H(+) [RHEA:55704]
